L-lysine degradation via saccharopine pathway in Eikenella corrodens CC92I

Class: Amino-acid degradation. Proteins placed by automatic annotation (unreviewed entries).

Sub-pathway: glutaryl-CoA from L-lysine
Step 6 of 6: dihydrolipoyllysine-residue succinyltransferase (EC 2.3.1.61). Genes: HMPREF1177_00462 (V7IFW6)
  N(6)-[(R)-dihydrolipoyl]-L-lysyl-[protein] + succinyl-CoA = N(6)-[(R)-S(8)-succinyldihydrolipoyl]-L-lysyl-[protein] + CoA [RHEA:15213]
